Notch signaling pathway - Mesocricetus auratus (golden hamster)
KEGG pathway maua04330
Organism: Mesocricetus auratus (golden hamster) (Eukaryotes > Animals > Mammals > Rodents)
Derived from the reference map by orthology, which does not show that the pathway is active here.
Class: Environmental Information Processing > Signal transduction

Interactions and regulation (reference wiring, genes placed by orthology)
Lfng/Mfng/Rfng activates and inhibits Notch1 group (Notch1, Notch2, Notch3, Notch4).
Notch1 group activates Dtx2 group (Dtx2, Dtx4, Dtx3, Dtx3l, Dtx1).
Notch1 group is linked to Rbpj/Rbpjl via Notch intracellular domain.
Rbpj/Rbpjl induces expression of Hes1/Hes5, Ptcra, Heyl/Hey1/Hey2 and Nrarp.
Rbpj/Rbpjl binds Snw1.
Dll4/Dll1/Dll3 activates Notch1 group.
Jag1/Jag2 activates and inhibits Notch1 group.
Adam17 activates Notch1 group.
Numbl/Numb inhibits Notch1 group.
Itch inhibits Notch1 group by ubiquitination.
The complex of Aph1a/Aph1b/101841995 [APH1] + Psen1/Psen2 + Psenen + Ncstn activates Notch1 group.
The complex of Ep300 group (Ep300, Crebbp, Kat2a, Kat2b) + Maml2/Maml3/Maml1 activates Rbpj/Rbpjl.
Dvl3/Dvl1/Dvl2 inhibits Notch1 group.
Spen inhibits Rbpj/Rbpjl.
The complex of Hdac1/Hdac2/121139983 [HDAC1_2] + Ctbp1/Ctbp2/121139707 [CTBP] inhibits Rbpj/Rbpjl.
Hes1 inhibits Rbpj/Rbpjl.
The complex of Hdac1/Hdac2/121139983 [HDAC1_2] + Tle1 group (Tle1, Tle4, Tle6, Tle3, Tle2, Tle7) inhibits Rbpj/Rbpjl.
The complex of Hdac1/Hdac2/121139983 [HDAC1_2] + Cirsr + Ncor2 inhibits Rbpj/Rbpjl.
Nrarp inhibits Rbpj/Rbpjl.
Atxn1/Atxn1l inhibits Rbpj/Rbpjl.

Genes
Dvl3 (101833408): segment polarity protein dishevelled [K02353]
Dvl1 (101835343): segment polarity protein dishevelled [K02353]
Dvl2 (101842137): segment polarity protein dishevelled [K02353]
Notch1 (101837819): Notch 1 [K02599]
Ctbp1 (101833052): C-terminal-binding protein 1 isoform X1 [K04496; EC 1.1.1.428]
Ctbp2 (101834317): C-terminal-binding protein 2 isoform X1 [K04496; EC 1.1.1.428]
121139707: LOW QUALITY PROTEIN: C-terminal-binding protein 2-like [K04496; EC 1.1.1.428]
Tle1 (101822484): transducin-like enhancer protein 1 isoform X1 [K04497]
Tle4 (101825872): transducin-like enhancer protein 4 isoform X6 [K04497]
Tle6 (101834844): transducin-like enhancer protein 6 isoform X1 [K04497]
Tle3 (101837335): transducin-like enhancer protein 3 isoform X1 [K04497]
Tle2 (101838085): transducin-like enhancer protein 2 isoform X1 [K04497]
Tle7 (121136629): transducin-like enhancer protein 7 [K04497]
Ep300 (101838297): histone acetyltransferase p300 isoform X1 [K04498; EC 2.3.1.48]
Crebbp (101842987): CREB-binding protein isoform X1 [K04498; EC 2.3.1.48]
Psen1 (101839207): presenilin 1 [K04505; EC 3.4.23.-]
Psen2 (101835004): presenilin 2 [K04522; EC 3.4.23.-]
Itch (101830914): E3 ubiquitin-protein ligase Itchy homolog [K05632; EC 2.3.2.26]
Lfng (101825685): beta-1,3-N-acetylglucosaminyltransferase lunatic fringe [K05948; EC 2.4.1.222]
Mfng (101831994): beta-1,3-N-acetylglucosaminyltransferase manic fringe isoform X1 [K05948; EC 2.4.1.222]
Rfng (101835058): beta-1,3-N-acetylglucosaminyltransferase radical fringe [K05948; EC 2.4.1.222]
Dll4 (101836575): delta [K06051]
Dll1 (101839235): delta [K06051]
Dll3 (101844435): delta [K06051]
Jag1 (101836967): protein jagged-1 [K06052]
Rbpj (101841873): recombining binding protein suppressor of hairless isoform X1 [K06053]
Rbpjl (110339700): recombining binding protein suppressor of hairless-like protein isoform X1 [K06053]
Hes1 (101839463): transcription factor HES-1 [K06054]
Hes5 (101839671): transcription factor HES-5 [K06055]
Ptcra (101826182): pre T-cell antigen receptor alpha [K06056]
Numbl (101823438): LOW QUALITY PROTEIN: numb-like protein [K06057]
Numb (101837788): protein numb homolog isoform X3 [K06057]
Dtx2 (101823407): probable E3 ubiquitin-protein ligase DTX2 isoform X1 [K06058; EC 2.3.2.27]
Dtx4 (101831529): E3 ubiquitin-protein ligase DTX4 isoform X2 [K06058; EC 2.3.2.27]
Dtx3 (101837082): probable E3 ubiquitin-protein ligase DTX3 isoform X2 [K06058; EC 2.3.2.27]
Dtx3l (101838933): E3 ubiquitin-protein ligase DTX3L isoform X1 [K06058; EC 2.3.2.27]
Dtx1 (101842718): E3 ubiquitin-protein ligase DTX1 isoform X2 [K06058; EC 2.3.2.27]
Adam17 (101828493): disintegrin and metalloproteinase domain-containing protein 17 isoform X1 [K06059; EC 3.4.24.86]
Maml2 (101826897): mastermind [K06061]
Maml3 (101827343): mastermind [K06061]
Maml1 (101828806): mastermind [K06061]
Kat2a (101832605): histone acetyltransferase KAT2A isoform X1 [K06062; EC 2.3.1.48]
Kat2b (101838937): histone acetyltransferase KAT2B isoform X1 [K06062; EC 2.3.1.48]
Snw1 (101837098): SNW domain-containing protein 1 [K06063]
Ncor2 (101844321): nuclear receptor co-repressor 2 [K06065]
Cirsr (101834511): CBF1 interacting corepressor [K06066]
Hdac1 (101822951): histone deacetylase 1 [K06067; EC 3.5.1.98]
Hdac2 (101836614): histone deacetylase 2 [K06067; EC 3.5.1.98]
121139983: histone deacetylase 1-like [K06067; EC 3.5.1.98]
Psenen (101837725): presenilin enhancer 2 [K06170]
Ncstn (101831597): nicastrin [K06171]
Aph1a (101823951): gamma-secretase subunit APH-1 [K06172]
101841995: gamma-secretase subunit APH-1 [K06172]
Aph1b (110341918): gamma-secretase subunit APH-1 [K06172]
Heyl (101828503): hairy/enhancer-of-split related with YRPW motif-like protein isoform X1 [K09091]
Hey1 (101840247): hairy/enhancer-of-split related with YRPW motif protein 1 [K09091]
Hey2 (101841042): hairy/enhancer-of-split related with YRPW motif protein 2 [K09091]
Notch2 (101836323): Notch 2 [K20994]
Notch3 (101825264): Notch 3 [K20995]
Notch4 (101842928): Notch 4 [K20996]
Jag2 (101825562): jagged-2 [K21635]
Atxn1 (101839793): ataxin-1 [K23616]
Atxn1l (101843138): ataxin-1 [K23616]
Spen (101842374): Msx2-interacting protein [K25100]
Nrarp (101832404): Notch-regulated ankyrin repeat-containing protein [K26480]
